One subsystem of EMBL GEMs Afipia broomeae ATCC 49717, a genome-scale metabolic model of Afipia broomeae ATCC 49717: 19 reactions and 26 genes.
The model file names no subsystems; reactions are grouped by the subsystem or pathway that their identifiers have in BiGG, VMH, KEGG or MetaCyc, so a group may be only a fragment of its pathway.

1. Cytochrome oxidase bd (ubiquinol-8: 2 protons) (periplasm)
   2 H+ [cytosol] + 0.5 O2 [cytosol] + Ubiquinol-8 [cytosol] -> H2O [cytosol] + Ubiquinone-8 [cytosol] + 2 H+ [periplasm]
   Genes: WP_006023019.1 and WP_006023020.1

2. Glycerol-3-phosphate dehydrogenase (ubiquinone-8)
   Glycerol 3-phosphate + Ubiquinone-8 -> Dihydroxyacetone phosphate + Ubiquinol-8  (cytosol)
   Genes: WP_006021623.1

3. Glucose dehydrogenase (ubiquinone-8 as acceptor) (periplasm)
   Ubiquinone-8 [cytosol] + D-Glucose [periplasm] + H2O [periplasm] -> Ubiquinol-8 [cytosol] + D-Gluconate [periplasm] + H+ [periplasm]
   Genes: WP_006020301.1

4. L-Lactate dehydrogenase (ubiquinone), EC 1.1.2.3
   L-Lactate + Ubiquinone-8 -> Pyruvate + Ubiquinol-8  (cytosol)
   Genes: WP_006021951.1

5. Pyruvate oxidase
   H2O + Pyruvate + Ubiquinone-8 -> Acetate + CO2 + Ubiquinol-8  (cytosol)
   Genes: WP_006022310.1

6. L-Lactate dehydrogenase (menaquinone), EC 1.1.2.3
   L-Lactate + Menaquinone 8 -> Menaquinol 8 + Pyruvate  (cytosol)
   Genes: WP_006021951.1

7. NADH dehydrogenase (menaquinone-8 & 0 protons)
   H+ + Menaquinone 8 + NADH -> Menaquinol 8 + NAD+  (cytosol)
   Genes: WP_006020562.1 or WP_006022191.1

8. NADH dehydrogenase (ubiquinone-8 )
   H+ + NADH + Ubiquinone-8 -> NAD+ + Ubiquinol-8  (cytosol)
   Genes: WP_006020562.1

9. NADH dehydrogenase (demethylmenaquinone-8 & 0 protons)
   2-Demethylmenaquinone 8 + H+ + NADH -> 2-Demethylmenaquinol 8 + NAD+  (cytosol)
   Genes: WP_006020562.1

10. NADPH Quinone Reductase (Ubiquinone-8)
   H+ + NADPH + Ubiquinone-8 -> NADP+ + Ubiquinol-8  (cytosol)
   Genes: WP_006020603.1 or WP_006021327.1

11. NADPH Quinone Reductase (Menaquinone-8)
   H+ + Menaquinone 8 + NADPH -> Menaquinol 8 + NADP+  (cytosol)
   Genes: WP_006022191.1

12. NAD transhydrogenase, EC 1.6.1.3
   NAD+ + NADPH -> NADH + NADP+  (cytosol)
   Genes: WP_006022157.1 and WP_006022159.1

13. Nitrite Reductase (NADH), EC 1.7.1.4
   5 H+ + 3 NADH + Nitrite -> 2 H2O + 3 NAD+ + Ammonium  (cytosol)
   Genes: WP_006020596.1 and WP_006021644.1

14. QRr
   H+ + NADPH + Ubiquinone -> NADP+ + Ubiquinol  (cytosol)
   Genes: WP_006022813.1

15. NAD(P) transhydrogenase, EC 1.6.1.1
   NADH [cytosol] + NADP+ [cytosol] + 2 H+ [extracellular space] -> 2 H+ [cytosol] + NAD+ [cytosol] + NADPH [cytosol]
   Genes: WP_006022157.1 and WP_006022159.1

16. NAD(P) transhydrogenase (periplasm), EC 1.6.1.1
   NADH [cytosol] + NADP+ [cytosol] + 2 H+ [periplasm] -> 2 H+ [cytosol] + NAD+ [cytosol] + NADPH [cytosol]
   Genes: WP_006022157.1 and WP_006022159.1

17. Thioredoxin reductase (NADPH), EC 1.8.1.9
   H+ + NADPH + Oxidized thioredoxin -> NADP+ + Reduced thioredoxin  (cytosol)
   Genes: WP_006019350.1 or WP_006021458.1 or WP_006022121.1 or WP_006022867.1 or WP_006023620.1 or WP_051055042.1 or (WP_006022121.1 and WP_006023502.1) or (WP_006022121.1 and WP_006023620.1)

18. CYO1a
   2 H+ [cytosol] + 2 Ferricytochrome c [cytosol] + Ubiquinol [cytosol] -> 2 H+ [extracellular space] + 2 Ferrocytochrome c C42H53FeN8O6S2 [cytosol] + Ubiquinone [cytosol]

19. CYO1b
   0.5 O2 + 2 Ferrocytochrome c C42H53FeN8O6S2 -> H2O + 2 Ferricytochrome c  (cytosol)
   Genes: WP_006022894.1 and WP_006022895.1 and WP_006022898.1 and WP_006022899.1

Genes: WP_006022894.1, WP_006022895.1, WP_006022898.1, WP_006022899.1, WP_006023019.1, WP_006023020.1, WP_006021623.1, WP_006020301.1, WP_006021951.1, WP_006020562.1, WP_006022191.1, WP_006020603.1, WP_006021327.1, WP_006022157.1, WP_006022159.1, WP_006020596.1, WP_006021644.1, WP_006022310.1, WP_006022813.1, WP_006019350.1, WP_006021458.1, WP_006022121.1, WP_006022867.1, WP_006023620.1, WP_051055042.1, WP_006023502.1

Subsystem: Oxidative Phosphorylation